Organism: Ostreococcus lucimarinus
Source: MapMan bin assignment (Mercator4 X4, Ensembl Plants 39)

Genes assigned to this bin (3):
- Kea1 (potassium:hydrogen antiporter, putative)
- OSTLU_43431 (CPA2 family transporter: potassium ion efflux)
- OSTLU_51113 (CPA2 family transporter: potassium ion efflux)

MapMan bin: Solute transport > carrier-mediated transport > CPA superfamily > CPA-2 family > proton:potassium cation antiporter (KEA-type)
Identifier: 24.2.8.2.2
Parent bin: Solute transport > carrier-mediated transport > CPA superfamily > CPA-2 family
